One subsystem of EMBL GEMs Psychroserpens burtonensis DSM 12212, a genome-scale metabolic model of Psychroserpens burtonensis DSM 12212: 3 reactions and 1 gene.
The model file names no subsystems; reactions are grouped by the subsystem or pathway that their identifiers have in BiGG, VMH, KEGG or MetaCyc, so a group may be only a fragment of its pathway.

- H2O + Nicotinamide adenine dinucleotide + Propanal => 2 H+ + Nicotinamide adenine dinucleotide - reduced + Propionate (n-C3:0) in the cytosol. Aldehyde dehydrogenase  propanal  NAD, encoded by WP_028871698.1.
- H2O + Formamide => Formate + Ammonium in the cytosol. FORAMD (EC 3.5.1.49), no gene assigned.
- 2-Methylcitrate <=> Methylisocitrate in the cytosol. Methyl cis aconitase, no gene assigned.

Subsystem: Carbohydrates and related molecules